Organism: Mycobacterium liflandii 128FXT. Proteins placed by automatic annotation (unreviewed entries).

Member. Genes: pgsA1 (MULP_03063, L7V4S2)
  1,2-di-(9Z-octadecenoyl)-sn-glycero-3-cytidine-5'-diphosphate + 1D-myo-inositol 3-phosphate = 1,2-di-(9Z-octadecenoyl)-sn-glycero-3-phospho-(1D-myo-inositol-3-phosphate) + CMP + H(+) [RHEA:61216]
  a CDP-1,2-diacyl-sn-glycerol + 1D-myo-inositol 3-phosphate = a 1,2-diacyl-sn-glycero-3-phospho-(1D-myo-inositol-3-phosphate) + CMP + H(+) [RHEA:60504]

Pathway: phosphatidylinositol phosphate biosynthesis (phospholipid metabolism) in Mycobacterium liflandii 128FXT.
